MapMan bin: RNA processing > pre-mRNA splicing > U2-type-intron-specific major spliceosome > U1 small nuclear ribonucleoprotein particle (snRNP) > accessory protein activities > pre-mRNA-processing protein (PRP39)
Species: Salvia bowleyana
Database: MapMan bin assignment (PLAZA 5.0)
Identifier: 16.2.1.1.5.3
Parent bin: RNA processing > pre-mRNA splicing > U2-type-intron-specific major spliceosome > U1 small nuclear ribonucleoprotein particle (snRNP) > accessory protein activities

Genes assigned to this bin (1):
- SalBow7G1822
